Chloroalkane and chloroalkene degradation in Pseudactinobacillus ducreyi
Subsystem of 730.57 (emmamglass/PATHGENN), a genome-scale metabolic model of Pseudactinobacillus ducreyi. It holds 3 reactions and 1 gene.
The model file names no subsystems; reactions are grouped by the subsystem or pathway that their identifiers have in BiGG, VMH, KEGG or MetaCyc, so a group may be only a fragment of its pathway.
Gene identifiers with a prefix, such as dia:Dtpsy_1592, appear to be sequence matches in KEGG and can belong to other species.

1. cis-1,3-Dichloropropene chlorohydrolase (rxn03669_c), EC 3.8.1.5
   cis-1,3-Dichloropropene + H2O <-> cis-3-Chloro-2-propene-1-ol + H+ + Cl-  (cytosol)
   Genes: dia:Dtpsy_1592

2. 1,2-Dichloroethane halidohydrolase (rxn03596_c), EC 3.8.1.5
   Dutch liquid + H2O <-> 2-Chloroethanol + H+ + Cl-  (cytosol)
   Genes: dia:Dtpsy_1592

3. trans-1,3-Dichloropropene chlorohydrolase (rxn03668_c), EC 3.8.1.5
   trans-1,3-Dichloropropene + H2O <-> trans-3-Chloro-2-propene-1-ol + H+ + Cl-  (cytosol)
   Genes: dia:Dtpsy_1592